Pyrimidine metabolism - Pyrgilauda ruficollis (rufous-necked snowfinch)
KEGG pathway pruf00240
Organism: Pyrgilauda ruficollis (rufous-necked snowfinch) (Eukaryotes > Animals > Birds > Passeriformes)
The steps and any description are KEGG's general ones. This genome's genes are matched to them by orthology.
Class: Metabolism > Nucleotide metabolism

[Pyrimidine degradation, uracil => beta-alanine, thymine => 3-aminoisobutanoate (module M00046, complete in this genome)]
1) Uracil <=> 5,6-Dihydrouracil. 5,6-Dihydrouracil + NADP+ <=> Uracil + NADPH + H+ (R00978, EC 1.3.1.2). Catalysed by dihydropyrimidine dehydrogenase (NADP+): DPYD (121362166).
2) 5,6-Dihydrouracil <=> 3-Ureidopropionate. 5,6-Dihydrouracil + H2O <=> 3-Ureidopropionate (R02269, EC 3.5.2.2). Catalysed by dihydropyrimidinase: DPYS (121355359).
3) 3-Ureidopropionate => beta-Alanine. 3-Ureidopropionate + H2O <=> beta-Alanine + CO2 + Ammonia (R00905, EC 3.5.1.6). Catalysed by beta-ureidopropionase: UPB1 (121365104).
4) New starting compound: Thymine <=> (R)-5,6-Dihydrothymine. (R)-5,6-Dihydrothymine + NADP+ <=> Thymine + NADPH + H+ (R01415, EC 1.3.1.2). Catalysed by dihydropyrimidine dehydrogenase (NADP+): DPYD.
5) (R)-5,6-Dihydrothymine <=> (R)-3-Ureidoisobutyrate. (R)-5,6-Dihydrothymine + H2O <=> (R)-3-Ureidoisobutyrate (R03055, EC 3.5.2.2). Catalysed by dihydropyrimidinase: DPYS.
6) (R)-3-Ureidoisobutyrate => (R)-3-Amino-2-methylpropanoate. (R)-3-Ureidoisobutyrate + H2O <=> (R)-3-Amino-2-methylpropanoate + CO2 + Ammonia (R04666, EC 3.5.1.6). Catalysed by beta-ureidopropionase: UPB1.

[Pyrimidine deoxyribonucleotide biosynthesis, UDP => dTTP (module M00938, complete in this genome)]
1) UDP => dUDP. dUDP + Thioredoxin disulfide + H2O <=> Thioredoxin + UDP (R02018, EC 1.17.4.1). Catalysed by ribonucleoside-diphosphate reductase subunit M1: RRM1 (121355131); ribonucleoside-diphosphate reductase subunit M2: RRM2B (121355453), RRM2 (121359151).
2) dUDP <=> dUTP. ATP + dUDP <=> ADP + dUTP (R02331, EC 2.7.4.6). Catalysed by nucleoside-diphosphate kinase: 121350665, NME3 (121350667), NME7 (121351550), 121355072, 121363814, 121363890; adenylate/nucleoside-diphosphate kinase: AK9 (121359296).
3) dUTP => dUMP. dUTP + H2O <=> dUMP + Diphosphate (R02100, EC 3.6.1.23). Catalysed by dUTP diphosphatase: DUT (121354471).
4) dUMP => dTMP. dUMP + 5,10-Methylenetetrahydrofolate <=> Dihydrofolate + dTMP (R02101, EC 2.1.1.45). Catalysed by thymidylate synthase: TYMS (121359040).
5) dTMP => dTDP. ATP + dTMP <=> ADP + dTDP (R02094, EC 2.7.4.9). Catalysed by dTMP kinase: DTYMK (121364051).
6) dTDP <=> dTTP. ATP + dTDP <=> ADP + dTTP (R02093, EC 2.7.4.6). Catalysed by nucleoside-diphosphate kinase: 121350665, NME3, NME7, 121355072, 121363814, 121363890; adenylate/nucleoside-diphosphate kinase: AK9.

[Pyrimidine ribonucleotide biosynthesis, UMP => UDP/UTP,CDP/CTP (module M00052, complete in this genome)]
1) UMP <=> UDP. ATP + UMP <=> ADP + UDP (R00158, EC 2.7.4.14). Catalysed by UMP-CMP kinase: CMPK1 (121362141); UMP-CMP kinase 2, mitochondrial: CMPK2 (121359148).
2) UDP <=> UTP. ATP + UDP <=> ADP + UTP (R00156, EC 2.7.4.6). Catalysed by nucleoside-diphosphate kinase: 121350665, NME3, NME7, 121355072, 121363814, 121363890; adenylate/nucleoside-diphosphate kinase: AK9.
3) UTP => CTP. ATP + UTP + Ammonia <=> ADP + Orthophosphate + CTP (R00571, EC 6.3.4.2). Catalysed by CTP synthase: CTPS2 (121356282), CTPS1 (121359927). Alternatively: ATP + UTP + L-Glutamine + H2O <=> ADP + Orthophosphate + CTP + L-Glutamate (R00573, EC 6.3.4.2). Catalysed by CTP synthase: CTPS2, CTPS1.
4) CTP <=> CDP. ATP + CDP <=> ADP + CTP (R00570, EC 2.7.4.6). Catalysed by nucleoside-diphosphate kinase: 121350665, NME3, NME7, 121355072, 121363814, 121363890; adenylate/nucleoside-diphosphate kinase: AK9.

[Deoxyribonucleotide biosynthesis, ADP/GDP/CDP/UDP => dATP/dGTP/dCTP/dUTP (module M00053, complete in this genome)]
1) ADP => dADP. dADP + Thioredoxin disulfide + H2O <=> Thioredoxin + ADP (R02017, EC 1.17.4.1). Catalysed by ribonucleoside-diphosphate reductase subunit M1: RRM1; ribonucleoside-diphosphate reductase subunit M2: RRM2B, RRM2.
2) dADP => dATP. ATP + dADP <=> ADP + dATP (R01137, EC 2.7.4.6). Catalysed by nucleoside-diphosphate kinase: 121350665, NME3, NME7, 121355072, 121363814, 121363890; adenylate/nucleoside-diphosphate kinase: AK9.
3) New starting compound: GDP => dGDP. dGDP + Thioredoxin disulfide + H2O <=> GDP + Thioredoxin (R02019, EC 1.17.4.1). Catalysed by ribonucleoside-diphosphate reductase subunit M1: RRM1; ribonucleoside-diphosphate reductase subunit M2: RRM2B, RRM2.
4) dGDP => dGTP. ATP + dGDP <=> ADP + dGTP (R01857, EC 2.7.4.6). Catalysed by nucleoside-diphosphate kinase: 121350665, NME3, NME7, 121355072, 121363814, 121363890; adenylate/nucleoside-diphosphate kinase: AK9.
5) New starting compound: CDP => dCDP. dCDP + Thioredoxin disulfide + H2O <=> Thioredoxin + CDP (R02024, EC 1.17.4.1). Catalysed by ribonucleoside-diphosphate reductase subunit M1: RRM1; ribonucleoside-diphosphate reductase subunit M2: RRM2B, RRM2.
6) dCDP <=> dCTP. ATP + dCDP <=> ADP + dCTP (R02326, EC 2.7.4.6). Catalysed by nucleoside-diphosphate kinase: 121350665, NME3, NME7, 121355072, 121363814, 121363890; adenylate/nucleoside-diphosphate kinase: AK9.
7) New starting compound: UDP => dUDP. Reaction R02018 (RRM1, RRM2B, RRM2), as in step 1 of module M00938.
8) dUDP <=> dUTP. Reaction R02331 (121350665, NME3, NME7, 121355072, 121363814, 121363890, AK9), as in step 2 of module M00938.

[De novo pyrimidine biosynthesis, glutamine (+ PRPP) => UMP (module M00051, partly present)]
1) L-Glutamine => Carbamoyl phosphate. 2 ATP + L-Glutamine + HCO3- + H2O <=> 2 ADP + Orthophosphate + L-Glutamate + Carbamoyl phosphate (R00575, EC 6.3.5.5). Catalysed by carbamoyl-phosphate synthase / aspartate carbamoyltransferase / dihydroorotase: CAD (121355675).
2) Carbamoyl phosphate => N-Carbamoyl-L-aspartate. Carbamoyl phosphate + L-Aspartate <=> Orthophosphate + N-Carbamoyl-L-aspartate (R01397, EC 2.1.3.2). Catalysed by carbamoyl-phosphate synthase / aspartate carbamoyltransferase / dihydroorotase: CAD.
3) N-Carbamoyl-L-aspartate <=> (S)-Dihydroorotate. (S)-Dihydroorotate + H2O <=> N-Carbamoyl-L-aspartate (R01993, EC 3.5.2.3). Catalysed by carbamoyl-phosphate synthase / aspartate carbamoyltransferase / dihydroorotase: CAD.
4) (S)-Dihydroorotate <=> Orotate. (S)-Dihydroorotate + Quinone <=> Orotate + Hydroquinone (R01868, EC 1.3.5.2). Catalysed by dihydroorotate dehydrogenase: DHODH (121362325).
5) Orotate + 5-Phospho-alpha-D-ribose 1-diphosphate <=> Orotidine 5'-phosphate. Orotidine 5'-phosphate + Diphosphate <=> Orotate + 5-Phospho-alpha-D-ribose 1-diphosphate (R01870, EC 2.4.2.10). Catalysed by uridine monophosphate synthetase: UMPS (121356734).
6) Orotidine 5'-phosphate => UMP. Orotidine 5'-phosphate <=> UMP + CO2 (R00965, EC 4.1.1.23). Catalysed by uridine monophosphate synthetase: UMPS.

[Further reactions]
UMP => Uridine. UMP + H2O <=> Uridine + Orthophosphate (R00963, EC 3.1.3.5). Catalysed by 5'-nucleotidase: NT5C1A (121349956), NT5C2 (121350152), NT5M (121350756), 121359277, 121360795, 121361015, NT5C (121363914); 5'-nucleotidase: NT5E (121360484).
Uridine => UMP. ATP + Uridine <=> ADP + UMP (R00964, EC 2.7.1.48). Catalysed by uridine kinase: UCKL1 (121348630), 121355669, UCK1 (121357579), UCK2 (121359759).
Uracil <=> Pseudouridine 5'-phosphate. Uracil + D-Ribose 5-phosphate <=> Pseudouridine 5'-phosphate + H2O (R01055, EC 4.2.1.70). Catalysed by pseudouridylate synthase / pseudouridine kinase: 121364337.
Uridine => UMP. UTP + Uridine <=> UDP + UMP (R00967). Catalysed by uridine kinase: UCKL1, 121355669, UCK1, UCK2.
Uridine => UMP. GTP + Uridine <=> GDP + UMP (R00968, EC 2.7.1.48). Catalysed by uridine kinase: UCKL1, 121355669, UCK1, UCK2.
Uridine => UMP. ITP + Uridine <=> IDP + UMP (R00970). Catalysed by uridine kinase: UCKL1, 121355669, UCK1, UCK2.
Uridine <=> Uracil. Uridine + Orthophosphate <=> Uracil + alpha-D-Ribose 1-phosphate (R01876, EC 2.4.2.3). Catalysed by uridine phosphorylase: UPP2 (121352787), UPP1 (121358069).
Uridine => UMP. dGTP + Uridine <=> dGDP + UMP (R01880). Catalysed by uridine kinase: UCKL1, 121355669, UCK1, UCK2.
Uridine => UMP. dTTP + Uridine <=> dTDP + UMP (R02097). Catalysed by uridine kinase: UCKL1, 121355669, UCK1, UCK2.
Uridine => UMP. dCTP + Uridine <=> dCDP + UMP (R02327). Catalysed by uridine kinase: UCKL1, 121355669, UCK1, UCK2.
Uridine => UMP. dUTP + Uridine <=> dUDP + UMP (R02332). Catalysed by uridine kinase: UCKL1, 121355669, UCK1, UCK2.
UDP => UMP. UDP + H2O <=> UMP + Orthophosphate (R00155, EC 3.6.1.5, 3.6.1.6). Catalysed by apyrase: ENTPD1 (121350169), ENTPD3 (121352991), ENTPD8 (121357544), 121357545; ectonucleoside triphosphate diphosphohydrolase 5/6: ENTPD6 (121353926), ENTPD5 (121356044); soluble calcium-activated nucleotidase 1: CANT1 (121363444); ectonucleoside triphosphate diphosphohydrolase 4: ENTPD4 (121365990).
dUMP => dUDP. ATP + dUMP <=> ADP + dUDP (R02098, EC 2.7.4.9). Catalysed by dTMP kinase: DTYMK.
dUMP => Deoxyuridine. dUMP + H2O <=> Deoxyuridine + Orthophosphate (R02102, EC 3.1.3.5, 3.1.3.89). Catalysed by 5'-nucleotidase: NT5C1A, NT5C2, NT5M, 121359277, 121360795, 121361015, NT5C; 5'-deoxynucleotidase: HDDC2 (121354868); 5'-nucleotidase: NT5E.
Deoxyuridine => dUMP. ATP + Deoxyuridine <=> ADP + dUMP (R02099, EC 2.7.1.21). Catalysed by thymidine kinase: TK2 (121351018), TK1 (121352795).
Deoxyuridine <=> Uracil. Deoxyuridine + Orthophosphate <=> Uracil + 2-Deoxy-D-ribose 1-phosphate (R02484, EC 2.4.2.3, 2.4.2.4). Catalysed by uridine phosphorylase: UPP2, UPP1; thymidine phosphorylase: TYMP (121355099), 121355100.
dTMP => Thymidine. dTMP + H2O <=> Thymidine + Orthophosphate (R01569, EC 3.1.3.5, 3.1.3.89). Catalysed by 5'-nucleotidase: NT5C1A, NT5C2, NT5M, 121359277, 121360795, 121361015, NT5C; 5'-deoxynucleotidase: HDDC2; 5'-nucleotidase: NT5E.
Thymidine => dTMP. ATP + Thymidine <=> ADP + dTMP (R01567, EC 2.7.1.21). Catalysed by thymidine kinase: TK2, TK1.
Thymidine <=> Thymine + 2-Deoxy-D-ribose 1-phosphate. Thymidine + Orthophosphate <=> Thymine + 2-Deoxy-D-ribose 1-phosphate (R01570, EC 2.4.2.4). Catalysed by thymidine phosphorylase: TYMP, 121355100.
dTDP => dTMP. dTDP + H2O <=> dTMP + Orthophosphate (R02092, EC 3.6.1.5). Catalysed by apyrase: ENTPD1, ENTPD3, ENTPD8, 121357545.
dTTP => dTDP. dTTP + H2O <=> dTDP + Orthophosphate (R02095, EC 3.6.1.5). Catalysed by apyrase: ENTPD1, ENTPD3, ENTPD8, 121357545.
dTTP => dTMP. dTTP + H2O <=> dTMP + Diphosphate (R11323, EC 3.6.1.9, 3.6.1.-). Catalysed by ectonucleotide pyrophosphatase/phosphodiesterase family member 1/3: ENPP3 (121354860), ENPP1 (121354988); putative bifunctional nucleoside triphosphate pyrophosphatase / methyltransferase: ASMTL (121354086).
UTP => UDP. UTP + H2O <=> UDP + Orthophosphate (R00159, EC 3.6.1.5). Catalysed by apyrase: ENTPD1, ENTPD3, ENTPD8, 121357545.
UTP => UMP. UTP + H2O <=> UMP + Diphosphate (R00662, EC 3.6.1.9, 3.6.1.-). Catalysed by ectonucleotide pyrophosphatase/phosphodiesterase family member 1/3: ENPP3, ENPP1; putative bifunctional nucleoside triphosphate pyrophosphatase / methyltransferase: ASMTL.
CTP => CMP. CTP + H2O <=> CMP + Diphosphate (R00515, EC 3.6.1.9, 3.6.1.-). Catalysed by ectonucleotide pyrophosphatase/phosphodiesterase family member 1/3: ENPP3, ENPP1; putative bifunctional nucleoside triphosphate pyrophosphatase / methyltransferase: ASMTL.
Cytidine => CMP. ATP + Cytidine <=> ADP + CMP (R00513, EC 2.7.1.48). Catalysed by uridine kinase: UCKL1, 121355669, UCK1, UCK2.
CMP => Cytidine. CMP + H2O <=> Cytidine + Orthophosphate (R00511, EC 3.1.3.5, 3.1.3.91). Catalysed by 5'-nucleotidase: NT5C1A, NT5C2, NT5M, 121359277, 121360795, 121361015, NT5C; 5'-nucleotidase: NT5E; 7-methylguanosine nucleotidase: NT5C3B (121351074), NT5C3A (121353139).
Cytidine => CMP. UTP + Cytidine <=> UDP + CMP (R00516). Catalysed by uridine kinase: UCKL1, 121355669, UCK1, UCK2.
CMP <=> CDP. ATP + CMP <=> ADP + CDP (R00512, EC 2.7.4.14). Catalysed by UMP-CMP kinase: CMPK1; UMP-CMP kinase 2, mitochondrial: CMPK2.
CDP => CMP. CDP + H2O <=> CMP + Orthophosphate (R00514, EC 3.6.1.5). Catalysed by apyrase: ENTPD1, ENTPD3, ENTPD8, 121357545.
dCMP => dUMP. dCMP + H2O <=> dUMP + Ammonia (R01663, EC 3.5.4.12). Catalysed by dCMP deaminase: DCTD (121360275).
dCMP => Deoxycytidine. dCMP + H2O <=> Deoxycytidine + Orthophosphate (R01664, EC 3.1.3.5, 3.1.3.89). Catalysed by 5'-nucleotidase: NT5C1A, NT5C2, NT5M, 121359277, 121360795, 121361015, NT5C; 5'-deoxynucleotidase: HDDC2; 5'-nucleotidase: NT5E.
Deoxycytidine => dCMP. ATP + Deoxycytidine <=> ADP + dCMP (R01666, EC 2.7.1.74). Catalysed by deoxycitidine/deoxyadenosine/deoxyguanosine kinase: DCK (121349346), 121361421.
dCMP <=> dCDP. ATP + dCMP <=> ADP + dCDP (R01665, EC 2.7.4.14). Catalysed by UMP-CMP kinase: CMPK1; UMP-CMP kinase 2, mitochondrial: CMPK2.
2'-Deoxy-5-hydroxymethylcytidine-5'-diphosphate => 2'-Deoxy-5-hydroxymethylcytidine-5'-triphosphate. 2'-Deoxy-5-hydroxymethylcytidine-5'-diphosphate + ATP <=> 2'-Deoxy-5-hydroxymethylcytidine-5'-triphosphate + ADP (R00139, EC 2.7.4.6). Catalysed by nucleoside-diphosphate kinase: 121350665, NME3, NME7, 121355072, 121363814, 121363890.
Deoxycytidine => Deoxyuridine. Deoxycytidine + H2O <=> Deoxyuridine + Ammonia (R02485, EC 3.5.4.5). Catalysed by cytidine deaminase: CDA (121351387); cytidine deaminase: CDADC1 (121353301).
Cytidine => CMP. GTP + Cytidine <=> GDP + CMP (R00517, EC 2.7.1.48). Catalysed by uridine kinase: UCKL1, 121355669, UCK1, UCK2.
Cytidine => CMP. dATP + Cytidine <=> dADP + CMP (R01548). Catalysed by uridine kinase: UCKL1, 121355669, UCK1, UCK2.
Cytidine => Uridine. Cytidine + H2O <=> Uridine + Ammonia (R01878, EC 3.5.4.5). Catalysed by cytidine deaminase: CDA; cytidine deaminase: CDADC1.
Cytidine => CMP. dGTP + Cytidine <=> dGDP + CMP (R02091). Catalysed by uridine kinase: UCKL1, 121355669, UCK1, UCK2.
Cytidine => CMP. dCTP + Cytidine <=> dCDP + CMP (R02371). Catalysed by uridine kinase: UCKL1, 121355669, UCK1, UCK2.
Cytidine => CMP. dUTP + Cytidine <=> dUDP + CMP (R02372). Catalysed by uridine kinase: UCKL1, 121355669, UCK1, UCK2.
CTP => CDP. CTP + H2O <=> CDP + Orthophosphate (R00569, EC 3.6.1.5). Catalysed by apyrase: ENTPD1, ENTPD3, ENTPD8, 121357545.
P1,P4-Bis(5'-uridyl) tetraphosphate => UTP. P1,P4-Bis(5'-uridyl) tetraphosphate + H2O <=> UTP + UMP (R00969, EC 3.6.1.17). Catalysed by bis(5'-nucleosidyl)-tetraphosphatase: NUDT2 (121350460).
Pseudouridine => Pseudouridine 5'-phosphate. ATP + Pseudouridine <=> ADP + Pseudouridine 5'-phosphate (R03315, EC 2.7.1.83). Catalysed by pseudouridylate synthase / pseudouridine kinase: 121364337.

[Compounds on the reference map, across all species]
UDP; DNA; RNA; CMP; CTP; L-Glutamine; UTP; Urea; beta-Alanine; UMP; Uracil; CDP; 5-Phospho-alpha-D-ribose 1-diphosphate; Carbamoyl phosphate; Thymine; Thymidine; 3-Oxopropanoate; dCMP; Orotate; Uridine; (S)-Dihydroorotate; dTDP; dTMP; dUMP; Cytosine; Malonate; 5,6-Dihydrouracil; N-Carbamoyl-L-aspartate; dCTP; dTTP; dUTP; Cytidine; Deoxyuridine; 2-Deoxy-D-ribose 1-phosphate; dCDP; Barbiturate; Deoxycytidine; 3',5'-Cyclic CMP; 3-Hydroxypropanoate; Orotidine 5'-phosphate; Pseudouridine 5'-phosphate; (R)-3-Amino-2-methylpropanoate; dUDP; 3'-UMP; Carbamate; Pseudouridine; Methylmalonate; 2',3'-Cyclic CMP; 2',3'-Cyclic UMP; 5-Methylcytosine; 3-Ureidopropionate; 5-Hydroxymethyldeoxycytidylate; 5-Methylbarbiturate; 3'-CMP; P1,P4-Bis(5'-uridyl) tetraphosphate; 2'-Deoxy-5-hydroxymethylcytidine-5'-diphosphate; 2'-Deoxy-5-hydroxymethylcytidine-5'-triphosphate; 3-Oxo-3-ureidopropanoate; (Z)-3-Ureidoacrylate peracid; (Z)-3-Peroxyaminoacrylate; Aminoacrylate; Ureidoacrylate; 3-Oxo-3-ureidoisobutyrate; (R)-5,6-Dihydrothymine; (R)-3-Ureidoisobutyrate; 3',5'-Cyclic UMP

[Modules complete in this genome]
Pyrimidine degradation, uracil => beta-alanine, thymine => 3-aminoisobutanoate (M00046)
Pyrimidine ribonucleotide biosynthesis, UMP => UDP/UTP,CDP/CTP (M00052)
Deoxyribonucleotide biosynthesis, ADP/GDP/CDP/UDP => dATP/dGTP/dCTP/dUTP (M00053)
Pyrimidine deoxyribonucleotide biosynthesis, UDP => dTTP (M00938)

[Related pathways]
Pentose phosphate pathway; Arginine biosynthesis; Alanine, aspartate and glutamate metabolism; Valine, leucine and isoleucine degradation; beta-Alanine metabolism
